L-methionine biosynthesis via de novo pathway in Brachyspira suanatina

Class: Amino-acid biosynthesis. Proteins placed by automatic annotation (unreviewed entries).

Sub-pathway: L-homoserine from L-aspartate
Step 1 of 3: aspartate kinase (EC 2.7.2.4). Genes: yclM (BRSU_2494, A0A0G4KAD1)
  L-aspartate + ATP = 4-phospho-L-aspartate + ADP [RHEA:23776]
Step 2 of 3: aspartate-semialdehyde dehydrogenase (EC 1.2.1.11). Genes: asd (BRSU_2453, A0A0G4K9Z8)
  L-aspartate 4-semialdehyde + phosphate + NADP(+) = 4-phospho-L-aspartate + NADPH + H(+) [RHEA:24284]
Step 3 of 3: homoserine dehydrogenase (EC 1.1.1.3). Genes: BRSU_1296 (A0A0G4K6W6)
  L-homoserine + NADP(+) = L-aspartate 4-semialdehyde + NADPH + H(+) [RHEA:15761]

Sub-pathway: L-methionine from L-homocysteine (MetH route)
Step 1 of 1: methionine synthase (EC 2.1.1.13). Genes: BRSU_1186 (A0A0G4K694)
  (6S)-5-methyl-5,6,7,8-tetrahydrofolate + L-homocysteine = (6S)-5,6,7,8-tetrahydrofolate + L-methionine [RHEA:11172]

Sub-pathway: O-acetyl-L-homoserine from L-homoserine
Step 1 of 1: homoserine O-acetyltransferase (EC 2.3.1.31). Genes: metX (BRSU_2291, A0A0G4K9A4)
  L-homoserine + acetyl-CoA = O-acetyl-L-homoserine + CoA [RHEA:13701]
